Pathway: Pentose phosphate pathway - Neisseria perflava
KEGG pathway npf00030
Organism: Neisseria perflava (Prokaryotes > Bacteria > Betaproteobacteria > Neisseria)
Projected from a reference pathway through KEGG orthologs, so not all of it need apply to this organism.
Class: Metabolism > Carbohydrate metabolism

The pentose phosphate pathway is a process of glucose turnover that produces NADPH as reducing equivalents and pentoses as essential parts of nucleotides. There are two different phases in the pathway. One is irreversible oxidative phase in which glucose-6P is converted to ribulose-5P by oxidative decarboxylation, and NADPH is generated. The other is reversible non-oxidative phase in which phosphorylated sugars are interconverted to generate xylulose-5P, ribulose-5P, and ribose-5P. Phosphoribosyl pyrophosphate (PRPP) formed from ribose-5P is an activated compound used in the biosynthesis of histidine and purine/pyrimidine nucleotides. This pathway map also shows the Entner-Doudoroff pathway where 6-P-gluconate is dehydrated and then cleaved into pyruvate and glyceraldehyde-3P.

## Pentose phosphate pathway (Pentose phosphate cycle) (module M00004, complete in this genome)
1. beta-D-Glucose 6-phosphate => D-Glucono-1,5-lactone 6-phosphate. beta-D-Glucose 6-phosphate + NADP+ <=> D-Glucono-1,5-lactone 6-phosphate + NADPH + H+ (R02736, EC 1.1.1.363, 1.1.1.49). Catalysed by glucose-6-phosphate 1-dehydrogenase: zwf (LPB400_04325). Alternatively: beta-D-Glucose 6-phosphate + NAD+ <=> D-Glucono-1,5-lactone 6-phosphate + NADH + H+ (R10907, EC 1.1.1.363). Catalysed by glucose-6-phosphate 1-dehydrogenase: zwf.
2. D-Glucono-1,5-lactone 6-phosphate => 6-Phospho-D-gluconate. D-Glucono-1,5-lactone 6-phosphate + H2O <=> 6-Phospho-D-gluconate (R02035, EC 3.1.1.31). Catalysed by 6-phosphogluconolactonase: pgl (LPB400_04330).
3. 6-Phospho-D-gluconate => D-Ribulose 5-phosphate. 6-Phospho-D-gluconate + NADP+ <=> D-Ribulose 5-phosphate + CO2 + NADPH + H+ (R01528, EC 1.1.1.44). Catalysed by 6-phosphogluconate dehydrogenase: gnd (LPB400_01800). Alternatively: 6-Phospho-D-gluconate + NAD+ <=> D-Ribulose 5-phosphate + CO2 + NADH + H+ (R10221, EC 1.1.1.343). Catalysed by 6-phosphogluconate dehydrogenase: gnd.
4. D-Ribulose 5-phosphate <=> D-Xylulose 5-phosphate (R01529, EC 5.1.3.1). Catalysed by ribulose-phosphate 3-epimerase: rpe (LPB400_08085).
5. From the product of step 3: D-Ribulose 5-phosphate <=> D-Ribose 5-phosphate. D-Ribose 5-phosphate <=> D-Ribulose 5-phosphate (R01056, EC 5.3.1.6). Catalysed by ribose 5-phosphate isomerase A: rpiA (LPB400_07700); ribose 5-phosphate isomerase B: LPB400_05880.
6. D-Ribose 5-phosphate + D-Xylulose 5-phosphate <=> Sedoheptulose 7-phosphate + D-Glyceraldehyde 3-phosphate. Sedoheptulose 7-phosphate + D-Glyceraldehyde 3-phosphate <=> D-Ribose 5-phosphate + D-Xylulose 5-phosphate (R01641, EC 2.2.1.1). Catalysed by transketolase: tkt (LPB400_05490).
7. Sedoheptulose 7-phosphate + D-Glyceraldehyde 3-phosphate <=> D-Erythrose 4-phosphate + D-Fructose 6-phosphate (R08575, EC 2.2.1.2). Catalysed by transaldolase: tal (LPB400_03255).
8. D-Erythrose 4-phosphate + D-Xylulose 5-phosphate <=> D-Fructose 6-phosphate + D-Glyceraldehyde 3-phosphate. D-Fructose 6-phosphate + D-Glyceraldehyde 3-phosphate <=> D-Erythrose 4-phosphate + D-Xylulose 5-phosphate (R01067, EC 2.2.1.1). Catalysed by transketolase: tkt.
9. D-Fructose 6-phosphate <=> alpha-D-Glucose 6-phosphate. alpha-D-Glucose 6-phosphate <=> D-Fructose 6-phosphate (R13199, EC 5.3.1.9). Catalysed by glucose-6-phosphate isomerase: pgi (LPB400_03315), pgi (LPB400_04345).
10. alpha-D-Glucose 6-phosphate <=> beta-D-Glucose 6-phosphate (R02739, EC 5.3.1.9). Catalysed by glucose-6-phosphate isomerase: pgi.

## Entner-Doudoroff pathway, glucose-6P => glyceraldehyde-3P + pyruvate (module M00008, complete in this genome)
1. beta-D-Glucose 6-phosphate => D-Glucono-1,5-lactone 6-phosphate. Reaction R02736 (zwf), as in step 1 of module M00004.
2. D-Glucono-1,5-lactone 6-phosphate => 6-Phospho-D-gluconate. Reaction R02035 (pgl), as in step 2 of module M00004.
3. 6-Phospho-D-gluconate => 2-Dehydro-3-deoxy-6-phospho-D-gluconate. 6-Phospho-D-gluconate <=> 2-Dehydro-3-deoxy-6-phospho-D-gluconate + H2O (R02036, EC 4.2.1.12). Catalysed by phosphogluconate dehydratase: edd (LPB400_04320).
4. 2-Dehydro-3-deoxy-6-phospho-D-gluconate <=> D-Glyceraldehyde 3-phosphate + Pyruvate (R05605, EC 4.1.2.14). Catalysed by 2-dehydro-3-deoxyphosphogluconate aldolase / (4S)-4-hydroxy-2-oxoglutarate aldolase: LPB400_04315.

## Further reactions
- D-Fructose 1,6-bisphosphate <=> D-Glyceraldehyde 3-phosphate. D-Fructose 1,6-bisphosphate <=> Glycerone phosphate + D-Glyceraldehyde 3-phosphate (R01068, EC 4.1.2.13). Catalysed by fructose-bisphosphate aldolase, class II: fba (LPB400_03475).
- D-Ribose 5-phosphate <=> 5-Phospho-alpha-D-ribose 1-diphosphate. ATP + D-Ribose 5-phosphate <=> AMP + 5-Phospho-alpha-D-ribose 1-diphosphate (R01049, EC 2.7.6.1). Catalysed by ribose-phosphate pyrophosphokinase: LPB400_06435.
- D-Fructose 1,6-bisphosphate => D-Fructose 6-phosphate. D-Fructose 1,6-bisphosphate + H2O <=> D-Fructose 6-phosphate + Orthophosphate (R00762, EC 3.1.3.11). Catalysed by fructose-1,6-bisphosphatase I: LPB400_08115.
- alpha-D-Glucose 6-phosphate <=> beta-D-Fructose 6-phosphate (R02740, EC 5.3.1.9). Catalysed by glucose-6-phosphate isomerase: pgi.
- D-Gluconic acid => 6-Phospho-D-gluconate. ATP + D-Gluconic acid <=> ADP + 6-Phospho-D-gluconate (R01737, EC 2.7.1.12). Catalysed by gluconokinase: LPB400_09715.
- alpha-D-Ribose 1-phosphate <=> D-Ribose 5-phosphate (R01057, EC 5.4.2.2). Catalysed by phosphomannomutase / phosphoglucomutase: LPB400_08080.

## Modules complete in this genome
- Pentose phosphate pathway (Pentose phosphate cycle) (M00004)
- PRPP biosynthesis, ribose-5P => PRPP (M00005)
- Pentose phosphate pathway, oxidative phase, glucose-6P => ribulose-5P (M00006)
- Pentose phosphate pathway, non-oxidative phase, fructose-6P => ribose-5P (M00007)
- Entner-Doudoroff pathway, glucose-6P => glyceraldehyde-3P + pyruvate (M00008)
